Clusters of the STRING functional association network
Organism: Rhodanobacter denitrificans
Each line gives the genes, then the name.

AGG88855.1, AGG88856.1, AGG88857.1, AGG88858.1, AGG89187.1, AGG89188.1, AGG89189.1, AGG89193.1, AGG89194.1, AGG89195.1, AGG89196.1, merA-2, AGG89198.1, AGG89199.1, AGG89200.1, AGG89202.1, AGG89213.1, AGG89214.1, AGG89215.1, AGG89216.1, AGG89217.1, AGG89218.1, AGG89219.1, AGG89220.1, AGG89221.1, AGG89222.1, AGG89226.1, AGG89227.1, AGG89228.1, AGG90843.1, AGG90844.1, merP-2, merA-3, AGG90847.1 -> Mixed, incl. Response to mercury ion, and Copper ion transmembrane transport
AGG88855.1, AGG88856.1, AGG88857.1, AGG88858.1, AGG89187.1, AGG89188.1, AGG89189.1, AGG89193.1, AGG89194.1, AGG89195.1, AGG89196.1, merA-2, AGG89198.1, AGG89199.1, AGG89200.1, AGG89202.1, AGG90843.1, AGG90844.1, merP-2, merA-3, AGG90847.1 -> Mixed, incl. Response to mercury ion, and Heavy-metal-associated domain
AGG89193.1, AGG89194.1, AGG89195.1, AGG89196.1, merA-2, AGG89198.1, AGG89199.1, AGG89200.1 -> Response to mercury ion, and Mercury(II) reductase
AGG90843.1, AGG90844.1, merP-2, merA-3, AGG90847.1 -> Mercury, and MerC mercury resistance protein
AGG89213.1, AGG89214.1, AGG89215.1, AGG89216.1, AGG89217.1, AGG89218.1, AGG89219.1, AGG89220.1, AGG89221.1, AGG89222.1 -> Mixed, incl. Response to mercury ion, and Glutathione disulfide oxidoreductase activity
AGG89214.1, AGG89215.1, AGG89216.1, AGG89217.1, AGG89218.1 -> Glutathione disulfide oxidoreductase activity, and Response to mercury ion
AGG88973.1, AGG88974.1, AGG88975.1, merA, AGG88977.1, AGG88978.1, merP, AGG88980.1 -> Response to mercury ion, and Mercury
AGG87275.1, AGG87415.1, AGG88544.1, AGG88545.1, AGG88981.1, AGG88982.1, AGG88983.1, AGG89190.1, AGG89191.1, AGG89192.1, AGG89223.1, AGG89224.1, AGG89225.1, AGG89779.1, AGG89780.1, AGG89781.1, AGG89782.1, AGG89783.1, AGG89784.1, AGG89785.1, AGG89786.1, AGG90867.1, AGG90868.1, AGG90869.1, AGG90870.1 -> Mixed, incl. YD repeat, and DUF2063, N-terminal superfamily
AGG90651.1, trmL, AGG90653.1, AGG90654.1, AGG90655.1, AGG90656.1, AGG90657.1 -> Mixed, incl. Phosphatidic acid metabolic process, and Regulation of cellular ketone metabolic process
AGG88981.1, AGG88982.1, AGG88983.1, AGG89190.1, AGG89191.1, AGG89192.1, AGG89223.1, AGG89224.1, AGG89225.1, AGG90867.1, AGG90868.1, AGG90869.1, AGG90870.1 -> Mixed, incl. DUF2063, N-terminal superfamily, and Uncharacterised protein family UPF0276
AGG89223.1, AGG89224.1, AGG89225.1, AGG90867.1, AGG90868.1, AGG90869.1, AGG90870.1 -> Mixed, incl. DUF2063, N-terminal superfamily, and Uncharacterised protein family UPF0276
AGG89780.1, AGG89781.1, AGG89782.1, AGG89783.1, AGG89784.1, AGG89785.1, AGG89786.1 -> Mixed, incl. DinB superfamily, and Fibronectin type 3 domain
AGG87899.1, AGG87900.1, AGG87902.1, AGG87926.1, AGG87939.1, AGG88820.1, AGG88821.1, AGG89592.1, AGG89840.1, AGG89841.1, AGG90306.1, AGG90640.1, AGG90641.1, AGG90849.1, AGG90850.1, AGG90851.1, AGG90852.1, AGG90853.1, AGG90854.1, AGG90855.1, AGG90856.1, AGG90858.1, AGG90859.1, AGG90860.1, AGG90861.1, AGG90862.1, AGG90863.1, AGG90864.1, AGG90865.1, AGG90866.1, AGG90871.1, AGG90872.1, AGG90873.1, AGG90874.1, AGG90875.1, AGG90876.1, AGG90877.1, AGG90950.1, AGG90951.1, AGG90952.1 -> Mostly uncharacterized, incl. AhpD-like, and Cupin
AGG87899.1, AGG87900.1, AGG87902.1, AGG87926.1, AGG87939.1, AGG88820.1, AGG88821.1, AGG89592.1, AGG89840.1, AGG89841.1, AGG90306.1, AGG90640.1, AGG90641.1, AGG90854.1, AGG90855.1, AGG90856.1, AGG90858.1, AGG90859.1, AGG90860.1, AGG90861.1, AGG90862.1, AGG90863.1, AGG90864.1, AGG90865.1, AGG90866.1, AGG90871.1, AGG90872.1, AGG90873.1, AGG90874.1, AGG90875.1, AGG90876.1, AGG90877.1 -> Mostly uncharacterized, incl. AhpD-like, and Cupin
AGG88820.1, AGG88821.1, AGG90854.1, AGG90855.1, AGG90856.1, AGG90858.1, AGG90859.1, AGG90860.1, AGG90861.1, AGG90862.1, AGG90863.1, AGG90864.1, AGG90865.1, AGG90866.1, AGG90871.1, AGG90872.1, AGG90873.1, AGG90874.1, AGG90875.1, AGG90876.1, AGG90877.1 -> Mixed, incl. AhpD-like, and Cupin
AGG90862.1, AGG90863.1, AGG90864.1, AGG90865.1, AGG90866.1, AGG90871.1, AGG90872.1, AGG90873.1, AGG90874.1, AGG90875.1, AGG90876.1, AGG90877.1 -> Mostly uncharacterized, incl. Phosphate transporter, and Tricarboxylic acid metabolic process
AGG90873.1, AGG90874.1, AGG90875.1, AGG90876.1, AGG90877.1 -> Mixed, incl. Phosphate transporter, and Tricarboxylic acid metabolic process
AGG90862.1, AGG90863.1, AGG90864.1, AGG90865.1, AGG90866.1 -> Mixed, incl. Patatin-like phospholipase
AGG90856.1, AGG90858.1, AGG90859.1, AGG90860.1, AGG90861.1 -> AhpD-like, and Cupin
AGG87926.1, AGG87939.1, AGG89592.1, AGG89840.1, AGG89841.1, AGG90306.1 -> Mixed, incl. Zinc-binding dehydrogenase, and Vesicle
AGG90849.1, AGG90850.1, AGG90851.1, AGG90852.1, AGG90853.1 -> Mixed, incl. Glutaredoxin, and Heavy-metal-associated domain
AGG87689.1, trpS, AGG87692.1, AGG87694.1, AGG88536.1, AGG88538.1, AGG88556.1, AGG88557.1, AGG88558.1, AGG88559.1, AGG88859.1, AGG88860.1, AGG88861.1, AGG88862.1, AGG88863.1, AGG88864.1, AGG89267.1, AGG89800.1, AGG89801.1, AGG89802.1, AGG89878.1, AGG89881.1, AGG89882.1, AGG89945.1, AGG89947.1, AGG89948.1, AGG89949.1 -> Mixed, incl. Blockage of phagosome acidification, and Arsenate resistance ArsH
AGG88536.1, AGG88538.1, AGG88556.1, AGG88557.1, AGG88558.1, AGG88559.1, AGG88859.1, AGG88860.1, AGG88861.1, AGG88862.1, AGG88863.1, AGG88864.1, AGG89267.1, AGG89800.1, AGG89801.1, AGG89802.1 -> Mixed, incl. Blockage of phagosome acidification, and Arsenate resistance ArsH
AGG88859.1, AGG88860.1, AGG88861.1, AGG88862.1, AGG88863.1, AGG88864.1 -> Response to arsenic-containing substance, and Arsenate resistance ArsH
AGG88536.1, AGG88538.1, AGG89267.1, AGG89800.1, AGG89801.1, AGG89802.1 -> Mixed, incl. Protein dephosphorylation, and O-acyltransferase activity
AGG89878.1, AGG89881.1, AGG89882.1, AGG89945.1, AGG89947.1, AGG89948.1, AGG89949.1 -> Mixed, incl. Beta-Casp domain, and Peptidase propeptide and YPEB domain
AGG87463.1, AGG87464.1, AGG87467.1, AGG88838.1, AGG88839.1, AGG88840.1, AGG88841.1, AGG89007.1, AGG89008.1, AGG89009.1, AGG89010.1, AGG89011.1, AGG89012.1, AGG89013.1, AGG89098.1, AGG89099.1, AGG89100.1, AGG89101.1, AGG89102.1, AGG89103.1, AGG89104.1, AGG89106.1, AGG89107.1, AGG89108.1, AGG89109.1, AGG89110.1, AGG89111.1, AGG89112.1, AGG89113.1, AGG89114.1, AGG89115.1, AGG89117.1, AGG89118.1, AGG89119.1, AGG89120.1, AGG89121.1, AGG89122.1, AGG89123.1, AGG89206.1, AGG89207.1, AGG89208.1, AGG89209.1, AGG89511.1, AGG89512.1, AGG89513.1, selO, AGG89516.1, AGG89517.1, AGG89518.1, AGG89519.1, AGG90315.1, AGG90318.1, AGG90319.1, AGG90320.1, surA, pdxA, rsmA, apaG, AGG90327.1 -> Mostly uncharacterized, incl. Peptidoglycan muralytic activity, and Cobalamin metabolic process
AGG89007.1, AGG89008.1, AGG89009.1, AGG89010.1, AGG89011.1, AGG89012.1, AGG89013.1, AGG89098.1, AGG89099.1, AGG89100.1, AGG89101.1, AGG89102.1, AGG89103.1, AGG89104.1, AGG89106.1, AGG89107.1, AGG89108.1, AGG89109.1, AGG89110.1, AGG89111.1, AGG89112.1, AGG89113.1, AGG89114.1, AGG89115.1, AGG89117.1, AGG89118.1, AGG89119.1, AGG89120.1, AGG89121.1, AGG89122.1, AGG89123.1, AGG89511.1, AGG89512.1, AGG89513.1, selO, AGG89516.1, AGG89517.1, AGG89518.1, AGG89519.1, AGG90315.1, AGG90318.1, AGG90319.1, AGG90320.1, surA, pdxA, rsmA, apaG, AGG90327.1 -> Mostly uncharacterized, incl. Peptidoglycan muralytic activity, and Cobalamin metabolic process
AGG89007.1, AGG89008.1, AGG89009.1, AGG89098.1, AGG89099.1, AGG89100.1, AGG89101.1, AGG89102.1, AGG89103.1, AGG89104.1, AGG89106.1, AGG89107.1, AGG89108.1, AGG89109.1, AGG89110.1, AGG89111.1, AGG89112.1, AGG89113.1, AGG89114.1, AGG89115.1, AGG89117.1, AGG89118.1, AGG89119.1, AGG89120.1, AGG89121.1, AGG89122.1, AGG89123.1, AGG89511.1, AGG89512.1, AGG89513.1, selO, AGG89516.1, AGG89517.1, AGG89518.1, AGG89519.1 -> Mostly uncharacterized, incl. Peptidoglycan muralytic activity, and Protein transmembrane transport
AGG89007.1, AGG89008.1, AGG89009.1, AGG89102.1, AGG89103.1, AGG89104.1, AGG89106.1, AGG89107.1, AGG89108.1, AGG89109.1, AGG89110.1, AGG89111.1, AGG89112.1, AGG89113.1, AGG89114.1, AGG89115.1, AGG89117.1, AGG89118.1, AGG89119.1, AGG89120.1, AGG89121.1, AGG89122.1, AGG89123.1 -> Mostly uncharacterized, incl. Peptidase S26, and DNA primase activity
AGG89007.1, AGG89008.1, AGG89009.1, AGG89102.1, AGG89103.1, AGG89104.1, AGG89107.1, AGG89108.1, AGG89109.1, AGG89110.1, AGG89112.1, AGG89114.1, AGG89115.1, AGG89117.1 -> Mostly uncharacterized, incl. Peptidase S26, and DNA primase activity
AGG89107.1, AGG89108.1, AGG89109.1, AGG89110.1, AGG89112.1, AGG89114.1, AGG89115.1, AGG89117.1 -> Mixed, incl. Peptidase S26, and Sequence-specific DNA binding
AGG87395.1, AGG87445.1, AGG87487.1, AGG87580.1, AGG87581.1, AGG87585.1, AGG87806.1, AGG88680.1, AGG88781.1, AGG88782.1, AGG88783.1, AGG88784.1, AGG88817.1, AGG89355.1, AGG89527.1, AGG89653.1, AGG89667.1, alaS, AGG89729.1, AGG89777.1, AGG89778.1, AGG90233.1, AGG90326.1, dinG, AGG90608.1 -> Mixed, incl. Class I MHC mediated antigen processing & presentation, and SseB protein C-terminal domain
AGG87395.1, AGG87445.1, AGG87487.1, AGG87806.1, AGG88680.1, AGG88817.1, AGG89355.1, AGG89527.1, AGG89653.1, AGG89667.1, alaS, AGG89729.1, AGG89777.1, AGG89778.1, AGG90233.1, AGG90326.1, dinG, AGG90608.1 -> Mixed, incl. Class I MHC mediated antigen processing & presentation, and ATP-dependent helicase, C-terminal
AGG89119.1, AGG89120.1, AGG89121.1, AGG89122.1, AGG89123.1 -> Mixed, incl. Metal dependent phosphohydrolases with conserved HD motif., and Protein transmembrane transport
AGG87395.1, AGG87445.1, AGG87487.1, AGG88680.1, AGG88817.1, AGG89355.1, AGG89527.1, AGG89653.1, AGG89667.1, alaS, AGG89729.1, AGG90326.1 -> Mixed, incl. Class I MHC mediated antigen processing & presentation, and SseB protein C-terminal domain
selO, AGG89516.1, AGG89517.1, AGG89518.1, AGG89519.1 -> Mixed, incl. Putative zinc- or iron-chelating domain, and Protein adenylylation
AGG89010.1, AGG89011.1, AGG89012.1, AGG89013.1, AGG90315.1, AGG90318.1, AGG90319.1, AGG90320.1, surA, pdxA, rsmA, apaG, AGG90327.1 -> Mostly uncharacterized, incl. Peptide binding, and Dienelactone hydrolase
surA, pdxA, rsmA, apaG, AGG90327.1 -> Mixed, incl. Peptide binding, and Aldehyde biosynthetic process
AGG87395.1, AGG87445.1, AGG87487.1, AGG89355.1, AGG89667.1, AGG90326.1 -> Mixed, incl. Peptidyl-prolyl cis-trans isomerase, FKBP-type, N-terminal, and Calcineurin-like phosphoesterase
